Lysine biosynthesis - Rickettsia asembonensis
KEGG pathway rase00300
Organism: Rickettsia asembonensis (Prokaryotes > Bacteria > Alphaproteobacteria > Rickettsia)
Derived from the reference map by orthology, which does not show that the pathway is active here.
Only part of this genome's gene assignments is listed here.
Class: Metabolism > Amino acid metabolism

Reactions
(2S,4S)-4-Hydroxy-2,3,4,5-tetrahydrodipicolinate => 2,3,4,5-Tetrahydrodipicolinate. 2,3,4,5-Tetrahydrodipicolinate + NAD+ + H2O <=> (2S,4S)-4-Hydroxy-2,3,4,5-tetrahydrodipicolinate + NADH + H+ (R04198, EC 1.17.1.8). Catalysed by 4-hydroxy-tetrahydrodipicolinate reductase: PG979_000752.
(2S,4S)-4-Hydroxy-2,3,4,5-tetrahydrodipicolinate => 2,3,4,5-Tetrahydrodipicolinate. 2,3,4,5-Tetrahydrodipicolinate + NADP+ + H2O <=> (2S,4S)-4-Hydroxy-2,3,4,5-tetrahydrodipicolinate + NADPH + H+ (R04199, EC 1.17.1.8). Catalysed by 4-hydroxy-tetrahydrodipicolinate reductase: PG979_000752.
meso-2,6-Diaminoheptanedioate => UDP-N-acetylmuramoyl-L-alanyl-gamma-D-glutamyl-meso-2,6-diaminopimelate. ATP + UDP-N-acetylmuramoyl-L-alanyl-D-glutamate + meso-2,6-Diaminoheptanedioate <=> ADP + Orthophosphate + UDP-N-acetylmuramoyl-L-alanyl-gamma-D-glutamyl-meso-2,6-diaminopimelate (R02788, EC 6.3.2.13). Catalysed by UDP-N-acetylmuramoyl-L-alanyl-D-glutamate--2,6-diaminopimelate ligase: PG979_001581.
